Peptidoglycan biosynthesis in Chimaeribacter coloradensis

Class: Cell wall biogenesis. Proteins placed by automatic annotation (unreviewed entries).

Member: D-alanine--D-alanine ligase (EC 6.3.2.4). Genes: ddl (CYR32_18005, A0A2N5DV74), ddl (CYR32_05830, A0A2N5E9C4)
  2 D-alanine + ATP = D-alanyl-D-alanine + ADP + phosphate + H(+) [RHEA:11224]
Member: UDP-N-acetylmuramate dehydrogenase (EC 1.3.1.98). Genes: murB (CYR32_21120, A0A2N5DSR9)
  UDP-N-acetyl-alpha-D-muramate + NADP(+) = UDP-N-acetyl-3-O-(1-carboxyvinyl)-alpha-D-glucosamine + NADPH + H(+) [RHEA:12248]
Member: glutamate racemase (EC 5.1.1.3). Genes: murI (CYR32_17295, A0A2N5DVN6)
  L-glutamate = D-glutamate [RHEA:12813]
Member: UDP-N-acetylmuramoyl-L-alanine--D-glutamate ligase (EC 6.3.2.9). Genes: murD (CYR32_05810, A0A2N5E9D9)
  UDP-N-acetyl-alpha-D-muramoyl-L-alanine + D-glutamate + ATP = UDP-N-acetyl-alpha-D-muramoyl-L-alanyl-D-glutamate + ADP + phosphate + H(+) [RHEA:16429]
Member: UDP-N-acetylglucosamine 1-carboxyvinyltransferase (EC 2.5.1.7). Genes: murA (CYR32_04835, A0A2N5E8V0)
  phosphoenolpyruvate + UDP-N-acetyl-alpha-D-glucosamine = UDP-N-acetyl-3-O-(1-carboxyvinyl)-alpha-D-glucosamine + phosphate [RHEA:18681]
Member: UDP-N-acetylmuramate--L-alanine ligase (EC 6.3.2.8). Genes: murC (CYR32_05825, A0A2N5E9N3)
  UDP-N-acetyl-alpha-D-muramate + L-alanine + ATP = UDP-N-acetyl-alpha-D-muramoyl-L-alanine + ADP + phosphate + H(+) [RHEA:23372]
Member: UDP-N-acetylmuramoyl-L-alanyl-D-glutamate--2,6-diaminopimelate ligase (EC 6.3.2.13). Genes: murE (CYR32_05795, A0A2N5E9P2)
  UDP-N-acetyl-alpha-D-muramoyl-L-alanyl-D-glutamate + meso-2,6-diaminopimelate + ATP = UDP-N-acetyl-alpha-D-muramoyl-L-alanyl-gamma-D-glutamyl-meso-2,6-diaminopimelate + ADP + phosphate + H(+) [RHEA:23676]
Member: peptidoglycan glycosyltransferase (EC 2.4.99.28). Genes: CYR32_08270 (A0A2N5E6Q9), mtgA (CYR32_04910, A0A2N5E8V6), ftsW (CYR32_05815, A0A2N5E9B9), mrcB (CYR32_06065, A0A2N5E9H5), mrdB (CYR32_03960, A0A2N5EBB3)
  [GlcNAc-(1->4)-Mur2Ac(oyl-L-Ala-gamma-D-Glu-L-Lys-D-Ala-D-Ala)](n)-di-trans,octa-cis-undecaprenyl diphosphate + beta-D-GlcNAc-(1->4)-Mur2Ac(oyl-L-Ala-gamma-D-Glu-L-Lys-D-Ala-D-Ala)-di-trans,octa-cis-undecaprenyl diphosphate = [GlcNAc-(1->4)-Mur2Ac(oyl-L-Ala-gamma-D-Glu-L-Lys-D-Ala-D-Ala)](n+1)-di-trans,octa-cis-undecaprenyl diphosphate + di-trans,octa-cis-undecaprenyl diphosphate + H(+) [RHEA:23708]
Member: UDP-N-acetylmuramoyl-tripeptide--D-alanyl-D-alanine ligase (EC 6.3.2.10). Genes: murF (CYR32_05800, A0A2N5E9C1)
  D-alanyl-D-alanine + UDP-N-acetyl-alpha-D-muramoyl-L-alanyl-gamma-D-glutamyl-meso-2,6-diaminopimelate + ATP = UDP-N-acetyl-alpha-D-muramoyl-L-alanyl-gamma-D-glutamyl-meso-2,6-diaminopimeloyl-D-alanyl-D-alanine + ADP + phosphate + H(+) [RHEA:28374]
Member: phospho-N-acetylmuramoyl-pentapeptide-transferase (EC 2.7.8.13). Genes: mraY (CYR32_05805, A0A2N5E9C2)
  UDP-N-acetyl-alpha-D-muramoyl-L-alanyl-gamma-D-glutamyl-meso-2,6-diaminopimeloyl-D-alanyl-D-alanine + di-trans,octa-cis-undecaprenyl phosphate = di-trans,octa-cis-undecaprenyl diphospho-N-acetyl-alpha-D-muramoyl-L-alanyl-D-glutamyl-meso-2,6-diaminopimeloyl-D-alanyl-D-alanine + UMP [RHEA:28386]
Member: undecaprenyldiphospho-muramoylpentapeptide beta-N-acetylglucosaminyltransferase (EC 2.4.1.227). Genes: murG (CYR32_05820, A0A2N5E9B6)
  di-trans,octa-cis-undecaprenyl diphospho-N-acetyl-alpha-D-muramoyl-L-alanyl-D-glutamyl-meso-2,6-diaminopimeloyl-D-alanyl-D-alanine + UDP-N-acetyl-alpha-D-glucosamine = di-trans,octa-cis-undecaprenyl diphospho-[N-acetyl-alpha-D-glucosaminyl-(1->4)]-N-acetyl-alpha-D-muramoyl-L-alanyl-D-glutamyl-meso-2,6-diaminopimeloyl-D-alanyl-D-alanine + UDP + H(+) [RHEA:31227]
Other members. Genes: CYR32_16960 (A0A2N5DWI7), CYR32_15645 (A0A2N5DXQ1), CYR32_14540 (A0A2N5DZI3), ftsI (CYR32_13000, A0A2N5E1A5), mrdA (CYR32_13005, A0A2N5E1A8), CYR32_07100 (A0A2N5E7W1), ftsI (CYR32_05790, A0A2N5E9B0), mviN (CYR32_02765, A0A2N5EAK6), CYR32_03950 (A0A2N5EB71), mrdA (CYR32_03965, A0A2N5EBA6), CYR32_00685 (A0A2N5ECM7), CYR32_02045 (A0A2N5EDC6)
